HSFA7/ HSFA6B-regulatory network-induced by drought and ABA.

Organism: Leersia perrieri
Source: Plant Reactome R-LPE-9623703

Inferred computationally, by protein orthology, from the curated rice pathway; names of forms and residue numbers follow that pathway's proteins.

Parent pathway: Response to Drought
Sub-pathways:
- Abscisic acid (ABA) mediated signaling

Genes (sub-pathways included) (11): LPERR01G31850, LPERR02G08790, LPERR02G23000, LPERR03G10620, LPERR03G21510, LPERR03G29620, LPERR04G18820, LPERR05G19920, LPERR05G23590, LPERR09G03990, LPERR12G14460